Target: A6JSK6
Organism: Rattus norvegicus (translated from human by orthology)
Evidence: text mining, prediction, high-throughput screens or automatic expansion of pathway diagrams; not curated as such by hand
Identifier: A6JSK6

Text-mined or predicted regulation:
Transcription factors without a cited paper, each regulates transcription of A6JSK6: A0A8I5ZMQ8, Egr1, Esr1, Fos, Foxa1, Gata3 [PAZAR, DoRothEA confidence D]